# Propanoate metabolism - Halapricum salinum
KEGG pathway hsn00640
Organism: Halapricum salinum (Prokaryotes > Archaea > Methanobacteriota > Halapricum)
Derived from the reference map by orthology, which does not show that the pathway is active here.
Class: Metabolism > Carbohydrate metabolism

[Propanoyl-CoA metabolism, propanoyl-CoA => succinyl-CoA (module M00741, complete in this genome)]
1. Propanoyl-CoA => (S)-Methylmalonyl-CoA. ATP + Propanoyl-CoA + HCO3- <=> ADP + Orthophosphate + (S)-Methylmalonyl-CoA (R01859, EC 6.4.1.3). Catalysed by acetyl-CoA/propionyl-CoA/long-chain acyl-CoA carboxylase, biotin carboxylase, biotin carboxyl carrier protein: DV733_16495; acetyl-CoA/propionyl-CoA carboxylase carboxyl transferase subunit: DV733_16465; acetyl-CoA/propionyl-CoA carboxylase, PccX subunit: DV733_16470.
2. (S)-Methylmalonyl-CoA <=> (R)-Methylmalonyl-CoA. (R)-Methylmalonyl-CoA <=> (S)-Methylmalonyl-CoA (R02765, EC 5.1.99.1). Catalysed by methylmalonyl-CoA/ethylmalonyl-CoA epimerase: mce (DV733_15685).
3. (R)-Methylmalonyl-CoA <=> Succinyl-CoA (R00833, EC 5.4.99.2). Catalysed by methylmalonyl-CoA mutase, N-terminal domain: DV733_02210, DV733_15695; methylmalonyl-CoA mutase, C-terminal domain: DV733_14835.

[Further reactions]
* Propanoyl-CoA <=> Propionyladenylate. Propionyladenylate + CoA <=> AMP + Propanoyl-CoA (R00926, EC 6.2.1.1). Catalysed by acetyl-CoA synthetase: DV733_15245, acs (DV733_02205).
* Propionyladenylate <=> Propanoate. ATP + Propanoate <=> Diphosphate + Propionyladenylate (R01354, EC 6.2.1.1). Catalysed by acetyl-CoA synthetase: DV733_15245, acs.
* Propanoate <=> Propanoyl-CoA. ATP + Propanoate + CoA <=> ADP + Orthophosphate + Propanoyl-CoA (R00920, EC 6.2.1.13). Catalysed by acetate---CoA ligase (ADP-forming): DV733_02340.
* Propanoyl-CoA => 2-Oxobutanoate. 2 Oxidized ferredoxin + 2-Oxobutanoate + CoA <=> 2 Reduced ferredoxin + Propanoyl-CoA + CO2 + 2 H+ (R01199, EC 1.2.7.1). Catalysed by pyruvate ferredoxin oxidoreductase alpha subunit: DV733_16630, DV733_01545; pyruvate ferredoxin oxidoreductase beta subunit: DV733_16635, DV733_01540; pyruvate ferredoxin oxidoreductase delta subunit: DV733_16625; pyruvate ferredoxin oxidoreductase gamma subunit: DV733_16620.
* Enzyme N6-(dihydrolipoyl)lysine => Enzyme N6-(lipoyl)lysine. Enzyme N6-(dihydrolipoyl)lysine + NAD+ <=> Enzyme N6-(lipoyl)lysine + NADH + H+ (R07618, EC 1.8.1.4). Catalysed by dihydrolipoyl dehydrogenase: lpdA (DV733_08515), lpdA (DV733_05575).
* beta-Alanine <=> 3-Oxopropanoate. beta-Alanine + 2-Oxoglutarate <=> 3-Oxopropanoate + L-Glutamate (R00908, EC 2.6.1.19). Catalysed by 4-aminobutyrate aminotransferase: DV733_13725.
* Acetyl-CoA => Malonyl-CoA. ATP + Acetyl-CoA + HCO3- <=> ADP + Orthophosphate + Malonyl-CoA (R00742, EC 6.4.1.2). Catalysed by acetyl-CoA/propionyl-CoA/long-chain acyl-CoA carboxylase, biotin carboxylase, biotin carboxyl carrier protein: DV733_16495; acetyl-CoA/propionyl-CoA carboxylase carboxyl transferase subunit: DV733_16465; acetyl-CoA/propionyl-CoA carboxylase, PccX subunit: DV733_16470.
* Succinate <=> Succinyl-CoA. ATP + Succinate + CoA <=> ADP + Orthophosphate + Succinyl-CoA (R00405, EC 6.2.1.5). Catalysed by succinyl-CoA synthetase alpha subunit: DV733_04655; succinyl-CoA synthetase beta subunit: DV733_04650.
* 2-Hydroxybutanoic acid <=> 2-Oxobutanoate. 2-Hydroxybutanoic acid + NAD+ <=> 2-Oxobutanoate + NADH + H+ (R01000, EC 1.1.1.27). Catalysed by L-lactate dehydrogenase: DV733_06110.
* Glycerone phosphate => Methylglyoxal. Glycerone phosphate <=> Methylglyoxal + Orthophosphate (R01016, EC 4.2.3.3). Catalysed by methylglyoxal synthase: DV733_01355.

[Compounds on the reference map, across all species]
Acetyl-CoA; Succinate; Thiamin diphosphate; Malonyl-CoA; Succinyl-CoA; beta-Alanine; Propanoyl-CoA; 2-Oxobutanoate; Glycerone phosphate; Propanoate; (S)-Lactate; 3-Oxopropanoate; (S)-Lactaldehyde; Propanal; Acrylic acid; Methylglyoxal; Propane-1,2-diol; (S)-Methylmalonyl-CoA; Propynoate; Lactoyl-CoA; Propenoyl-CoA; 3-Hydroxypropanoate; (R)-Methylmalonyl-CoA; Methylmalonate; 2-Methylcitrate; beta-Alanyl-CoA; Propanoyl phosphate; (Z)-But-2-ene-1,2,3-tricarboxylate; (2S,3R)-3-Hydroxybutane-1,2,3-tricarboxylate; Hydroxyacetone; 3-Hydroxypropionyl-CoA; Propane-1-ol; Propionyladenylate; 2-Hydroxybutanoic acid; 3-Oxopropionyl-CoA; (S)-Methylmalonate semialdehyde; Enzyme N6-(lipoyl)lysine; Enzyme N6-(dihydrolipoyl)lysine; 2-(alpha-Hydroxypropyl)thiamine diphosphate; Enzyme N6-(S-propyldihydrolipoyl)lysine; 2-Methyl-trans-aconitate

[Modules complete in this genome]
* Propanoyl-CoA metabolism, propanoyl-CoA => succinyl-CoA (M00741)

[Related pathways]
* Glycolysis / Gluconeogenesis; Citrate cycle (TCA cycle); Glycine, serine and threonine metabolism; Cysteine and methionine metabolism; Valine, leucine and isoleucine degradation; beta-Alanine metabolism; Pyruvate metabolism; C5-Branched dibasic acid metabolism; Pantothenate and CoA biosynthesis
